# Protein biosynthesis > aminoacyl-tRNA synthetase activities > phenylalanine-tRNA ligase heterodimer > subunit alpha

Organism: Miscanthus sinensis
Source: MapMan bin assignment (PLAZA 5.0)

Genes assigned to this bin (2):
- Misin07G502900
- Misin08G300500

Identifier: 17.2.16.1
Parent bin: Protein biosynthesis > aminoacyl-tRNA synthetase activities > phenylalanine-tRNA ligase heterodimer
